Organism: Elizabethkingia occulta. Proteins placed by automatic annotation (unreviewed entries).

Sub-pathway: phenylpyruvate from prephenate
Step 1 of 1: prephenate dehydratase (EC 4.2.1.51); chorismate mutase (EC 5.4.99.5). Genes: BAZ10_14145 (A0A1T3MUN8)
  prephenate + H(+) = 3-phenylpyruvate + CO2 + H2O [RHEA:21648]
  chorismate = prephenate [RHEA:13897]

Pathway: L-phenylalanine biosynthesis (amino-acid biosynthesis) in Elizabethkingia occulta.
